L-methionine biosynthesis via de novo pathway in Vibrio aquaticus

Class: Amino-acid biosynthesis. Proteins placed by automatic annotation (unreviewed entries).

Sub-pathway: L-homoserine from L-aspartate
Step 1 of 3: aspartate kinase (EC 2.7.2.4). Genes: lysC (EJ063_16740, A0A432CUX7), EJ063_17050 (A0A432CV91)
  L-aspartate + ATP = 4-phospho-L-aspartate + ADP [RHEA:23776]
Step 1 of 3: aspartate kinase (EC 2.7.2.4); homoserine dehydrogenase (EC 1.1.1.3). Genes: EJ063_18740 (A0A3S0P415), EJ063_09325 (A0A432CVV1)
  L-aspartate + ATP = 4-phospho-L-aspartate + ADP [RHEA:23776]
  L-homoserine + NAD(+) = L-aspartate 4-semialdehyde + NADH + H(+) [RHEA:15757]
  L-homoserine + NADP(+) = L-aspartate 4-semialdehyde + NADPH + H(+) [RHEA:15761]
Step 2 of 3: aspartate-semialdehyde dehydrogenase (EC 1.2.1.11). Genes: asd (EJ063_13505, A0A3S0PN09), asd (EJ063_18000, A0A432CSE4)
  L-aspartate 4-semialdehyde + phosphate + NADP(+) = 4-phospho-L-aspartate + NADPH + H(+) [RHEA:24284]

Sub-pathway: L-methionine from L-homocysteine (MetE route)
Step 1 of 1: 5-methyltetrahydropteroyltriglutamate--homocysteine S-methyltransferase (EC 2.1.1.14). Genes: metE (EJ063_07260, A0A3S0Q2D4)
  5-methyltetrahydropteroyltri-L-glutamate + L-homocysteine = tetrahydropteroyltri-L-glutamate + L-methionine [RHEA:21196]

Sub-pathway: L-methionine from L-homocysteine (MetH route)
Step 1 of 1: methionine synthase (EC 2.1.1.13). Genes: EJ063_13530 (A0A3S0MMG6)
  (6S)-5-methyl-5,6,7,8-tetrahydrofolate + L-homocysteine = (6S)-5,6,7,8-tetrahydrofolate + L-methionine [RHEA:11172]

Sub-pathway: O-succinyl-L-homoserine from L-homoserine
Step 1 of 1: homoserine O-succinyltransferase (EC 2.3.1.46). Genes: metAS (EJ063_16330, A0A432CW43)
  L-homoserine + succinyl-CoA = O-succinyl-L-homoserine + CoA [RHEA:22008]
